Uptake reactions (Other) in Aspergillus oryzae
Subsystem of pAo_NRRL_3488 (panAsp-GEM), a genome-scale metabolic model of Aspergillus oryzae. It holds 4 reactions.

Boundary reactions, extracellular, enters the system: NH3; oxygen; phosphate; sulfite.